Riboflavin biosynthesis in Desulforamulus ruminis DSM 2154

Class: Cofactor biosynthesis. Proteins placed by automatic annotation (unreviewed entries).

Sub-pathway: 2-hydroxy-3-oxobutyl phosphate from D-ribulose 5-phosphate
Step 1 of 1: 3,4-dihydroxy-2-butanone-4-phosphate synthase (EC 4.1.99.12). Genes: ribB (Desru_2734, F6DRC3)
  D-ribulose 5-phosphate = (2S)-2-hydroxy-3-oxobutyl phosphate + formate + H(+) [RHEA:18457]
Step 1 of 1: 3,4-dihydroxy-2-butanone-4-phosphate synthase (EC 4.1.99.12); GTP cyclohydrolase II (EC 3.5.4.25). Genes: ribBA (Desru_1708, F6DSX8)
  D-ribulose 5-phosphate = (2S)-2-hydroxy-3-oxobutyl phosphate + formate + H(+) [RHEA:18457]
  GTP + 4 H2O = 2,5-diamino-6-hydroxy-4-(5-phosphoribosylamino)-pyrimidine + formate + 2 phosphate + 3 H(+) [RHEA:23704]

Sub-pathway: 5-amino-6-(D-ribitylamino)uracil from GTP
Step 2 of 4: diaminohydroxyphosphoribosylaminopyrimidine deaminase (EC 3.5.4.26); 5-amino-6-(5-phosphoribosylamino)uracil reductase (EC 1.1.1.193). Genes: Desru_1706 (F6DSX6)
  2,5-diamino-6-hydroxy-4-(5-phosphoribosylamino)-pyrimidine + H2O + H(+) = 5-amino-6-(5-phospho-D-ribosylamino)uracil + NH4(+) [RHEA:21868]
  5-amino-6-(5-phospho-D-ribitylamino)uracil + NADP(+) = 5-amino-6-(5-phospho-D-ribosylamino)uracil + NADPH + H(+) [RHEA:17845]

Sub-pathway: riboflavin from 2-hydroxy-3-oxobutyl phosphate and 5-amino-6-(D-ribitylamino)uracil
Step 1 of 2: 6,7-dimethyl-8-ribityllumazine synthase (EC 2.5.1.78). Genes: ribH (Desru_1709, F6DSX9)
  (2S)-2-hydroxy-3-oxobutyl phosphate + 5-amino-6-(D-ribitylamino)uracil = 6,7-dimethyl-8-(1-D-ribityl)lumazine + phosphate + 2 H2O + H(+) [RHEA:26152]
